Organism: Physcomitrium patens
Source: MapMan bin assignment (MapMan store resource 542)

Genes assigned to this bin (1):
- pp3c2_9480v3.1

MapMan bin: Cell division > DNA replication > maturation > ribonuclease H2 complex > subunit C
Identifier: 13.1.4.1.3
Parent bin: Cell division > DNA replication > maturation > ribonuclease H2 complex
